Mitophagy - yeast in Saccharomyces cerevisiae S288C
Subsystem of ecModel (Yeast-Species-GEMs, ec_Saccharomyces_cerevisiae_GEM), a genome-scale metabolic model of Saccharomyces cerevisiae S288C. It holds 16 reactions and 1 gene.

1. PI 4-P 5-kinase (1-16:0, 2-16:1), nucleus (No1) (r_2860No1)
   ATP [nucleus] + 1-phosphatidyl-1D-myo-inositol 4-phosphate (1-16:0, 2-16:1) [nucleus] + 0.00015525 prot_P38994 [cytoplasm] → ADP [nucleus] + H+ [nucleus] + 1-phosphatidyl-1D-myo-inositol 4,5-bisphosphate (1-16:0, 2-16:1) [nucleus]
   Genes: MSS4

2. PI 4-P 5-kinase (1-16:1, 2-16:1), nucleus (No1) (r_2861No1)
   ATP [nucleus] + 1-phosphatidyl-1D-myo-inositol 4-phosphate (1-16:1, 2-16:1) [nucleus] + 0.00015525 prot_P38994 [cytoplasm] → ADP [nucleus] + H+ [nucleus] + 1-phosphatidyl-1D-myo-inositol 4,5-bisphosphate (1-16:1, 2-16:1) [nucleus]
   Genes: MSS4

3. PI 4-P 5-kinase (1-18:0, 2-16:1), nucleus (No1) (r_2862No1)
   ATP [nucleus] + 1-phosphatidyl-1D-myo-inositol 4-phosphate (1-18:0, 2-16:1) [nucleus] + 0.00015525 prot_P38994 [cytoplasm] → ADP [nucleus] + H+ [nucleus] + 1-phosphatidyl-1D-myo-inositol 4,5-bisphosphate (1-18:0, 2-16:1) [nucleus]
   Genes: MSS4

4. PI 4-P 5-kinase (1-18:1, 2-16:1), nucleus (No1) (r_2863No1)
   ATP [nucleus] + 1-phosphatidyl-1D-myo-inositol 4-phosphate (1-18:1, 2-16:1) [nucleus] + 0.00015525 prot_P38994 [cytoplasm] → ADP [nucleus] + H+ [nucleus] + 1-phosphatidyl-1D-myo-inositol 4,5-bisphosphate (1-18:1, 2-16:1) [nucleus]
   Genes: MSS4

5. PI 4-P 5-kinase (1-16:0, 2-18:1), nucleus (No1) (r_2864No1)
   ATP [nucleus] + 1-phosphatidyl-1D-myo-inositol 4-phosphate (1-16:0, 2-18:1) [nucleus] + 0.00015525 prot_P38994 [cytoplasm] → ADP [nucleus] + H+ [nucleus] + 1-phosphatidyl-1D-myo-inositol 4,5-bisphosphate (1-16:0, 2-18:1) [nucleus]
   Genes: MSS4

6. PI 4-P 5-kinase (1-16:1, 2-18:1), nucleus (No1) (r_2865No1)
   ATP [nucleus] + 1-phosphatidyl-1D-myo-inositol 4-phosphate (1-16:1, 2-18:1) [nucleus] + 0.00015525 prot_P38994 [cytoplasm] → ADP [nucleus] + H+ [nucleus] + 1-phosphatidyl-1D-myo-inositol 4,5-bisphosphate (1-16:1, 2-18:1) [nucleus]
   Genes: MSS4

7. PI 4-P 5-kinase (1-18:0, 2-18:1), nucleus (No1) (r_2866No1)
   ATP [nucleus] + 1-phosphatidyl-1D-myo-inositol 4-phosphate (1-18:0, 2-18:1) [nucleus] + 0.00015525 prot_P38994 [cytoplasm] → ADP [nucleus] + H+ [nucleus] + 1-phosphatidyl-1D-myo-inositol 4,5-bisphosphate (1-18:0, 2-18:1) [nucleus]
   Genes: MSS4

8. PI 4-P 5-kinase (1-18:1, 2-18:1), nucleus (No1) (r_2867No1)
   ATP [nucleus] + 1-phosphatidyl-1D-myo-inositol 4-phosphate (1-18:1, 2-18:1) [nucleus] + 0.00015525 prot_P38994 [cytoplasm] → ADP [nucleus] + H+ [nucleus] + 1-phosphatidyl-1D-myo-inositol 4,5-bisphosphate (1-18:1, 2-18:1) [nucleus]
   Genes: MSS4

9. PI 4-P 5-kinase (1-16:0, 2-16:1), cell envelope (No1) (r_2868No1)
   ATP [cell envelope] + 1-phosphatidyl-1D-myo-inositol 4-phosphate (1-16:0, 2-16:1) [cell envelope] + 0.00015525 prot_P38994 [cytoplasm] → H+ [cell envelope] + ADP [cell envelope] + 1-phosphatidyl-1D-myo-inositol 4,5-bisphosphate (1-16:0, 2-16:1) [cell envelope]
   Genes: MSS4

10. PI 4-P 5-kinase (1-16:1, 2-16:1), cell envelope (No1) (r_2869No1)
   ATP [cell envelope] + 1-phosphatidyl-1D-myo-inositol 4-phosphate (1-16:1, 2-16:1) [cell envelope] + 0.00015525 prot_P38994 [cytoplasm] → H+ [cell envelope] + ADP [cell envelope] + 1-phosphatidyl-1D-myo-inositol 4,5-bisphosphate (1-16:1, 2-16:1) [cell envelope]
   Genes: MSS4

11. PI 4-P 5-kinase (1-18:0, 2-16:1), cell envelope (No1) (r_2870No1)
   ATP [cell envelope] + 1-phosphatidyl-1D-myo-inositol 4-phosphate (1-18:0, 2-16:1) [cell envelope] + 0.00015525 prot_P38994 [cytoplasm] → H+ [cell envelope] + ADP [cell envelope] + 1-phosphatidyl-1D-myo-inositol 4,5-bisphosphate (1-18:0, 2-16:1) [cell envelope]
   Genes: MSS4

12. PI 4-P 5-kinase (1-18:1, 2-16:1), cell envelope (No1) (r_2871No1)
   ATP [cell envelope] + 1-phosphatidyl-1D-myo-inositol 4-phosphate (1-18:1, 2-16:1) [cell envelope] + 0.00015525 prot_P38994 [cytoplasm] → H+ [cell envelope] + ADP [cell envelope] + 1-phosphatidyl-1D-myo-inositol 4,5-bisphosphate (1-18:1, 2-16:1) [cell envelope]
   Genes: MSS4

13. PI 4-P 5-kinase (1-16:0, 2-18:1), cell envelope (No1) (r_2872No1)
   ATP [cell envelope] + 1-phosphatidyl-1D-myo-inositol 4-phosphate (1-16:0, 2-18:1) [cell envelope] + 0.00015525 prot_P38994 [cytoplasm] → H+ [cell envelope] + ADP [cell envelope] + 1-phosphatidyl-1D-myo-inositol 4,5-bisphosphate (1-16:0, 2-18:1) [cell envelope]
   Genes: MSS4

14. PI 4-P 5-kinase (1-16:1, 2-18:1), cell envelope (No1) (r_2873No1)
   ATP [cell envelope] + 1-phosphatidyl-1D-myo-inositol 4-phosphate (1-16:1, 2-18:1) [cell envelope] + 0.00015525 prot_P38994 [cytoplasm] → H+ [cell envelope] + ADP [cell envelope] + 1-phosphatidyl-1D-myo-inositol 4,5-bisphosphate (1-16:1, 2-18:1) [cell envelope]
   Genes: MSS4

15. PI 4-P 5-kinase (1-18:0, 2-18:1), cell envelope (No1) (r_2874No1)
   ATP [cell envelope] + 1-phosphatidyl-1D-myo-inositol 4-phosphate (1-18:0, 2-18:1) [cell envelope] + 0.00015525 prot_P38994 [cytoplasm] → H+ [cell envelope] + ADP [cell envelope] + 1-phosphatidyl-1D-myo-inositol 4,5-bisphosphate (1-18:0, 2-18:1) [cell envelope]
   Genes: MSS4

16. PI 4-P 5-kinase (1-18:1, 2-18:1), cell envelope (No1) (r_2875No1)
   ATP [cell envelope] + 1-phosphatidyl-1D-myo-inositol 4-phosphate (1-18:1, 2-18:1) [cell envelope] + 0.00015525 prot_P38994 [cytoplasm] → H+ [cell envelope] + ADP [cell envelope] + 1-phosphatidyl-1D-myo-inositol 4,5-bisphosphate (1-18:1, 2-18:1) [cell envelope]
   Genes: MSS4